Pathway: Tyrosine metabolism - Marivirga arenosa
KEGG pathway marp00350
Organism: Marivirga arenosa (Prokaryotes > Bacteria > Bacteroidota > Marivirga)
The steps and any description are KEGG's general ones. This genome's genes are matched to them by orthology.
Only part of this genome's gene assignments is listed here.
Class: Metabolism > Amino acid metabolism

## Reactions
* L-Tyrosine <=> 3-(4-Hydroxyphenyl)pyruvate. L-Tyrosine + 2-Oxoglutarate <=> 3-(4-Hydroxyphenyl)pyruvate + L-Glutamate (R00734, EC 2.6.1.9). Catalysed by histidinol-phosphate aminotransferase: hisC (QYS47_02305).
* 4-Fumarylacetoacetate => Acetoacetate + Fumarate. Acetoacetate + Fumarate <=> 4-Fumarylacetoacetate + H2O (R01364, EC 3.7.1.2). Catalysed by fumarylacetoacetase: fahA (QYS47_02075).
* 3,4-Dihydroxy-L-phenylalanine => Dopamine. 3,4-Dihydroxy-L-phenylalanine <=> Dopamine + CO2 (R02080, EC 4.1.1.28). Catalysed by aromatic-L-amino-acid/L-tryptophan decarboxylase: QYS47_14395.
* L-Tyrosine => Tyramine. L-Tyrosine <=> Tyramine + CO2 (R00736, EC 4.1.1.28). Catalysed by aromatic-L-amino-acid/L-tryptophan decarboxylase: QYS47_14395.
